MapMan bin: Protein translocation > nucleus > nucleocytoplasmic transport > nuclear pore complex (NPC) > central subcomplex > nucleoporin (NUP35)
Species: Fragaria vesca
Database: MapMan bin assignment (PLAZA 5.0)
Identifier: 23.5.1.1.6.5
Parent bin: Protein translocation > nucleus > nucleocytoplasmic transport > nuclear pore complex (NPC) > central subcomplex

Genes assigned to this bin (1):
- FvH4_6g32170
